# Phytohormone action > jasmonic acid

Organism: Amborella trichopoda
Source: MapMan bin assignment (PLAZA 5.0)

Phytohormone action > jasmonic acid > biosynthesis (13):
- ATR0057G009
- ATR0057G125
- ATR0598G172
- ATR0605G039
- ATR0605G100
- ATR0661G158
- ATR0661G210
- ATR0680G356
- ATR0733G240
- ATR0739G193
- ATR0789G077
- ATR0824G023
- ATR1091G105

Phytohormone action > jasmonic acid > perception and signal transduction (1):
- ATR0618G352

Phytohormone action > jasmonic acid > conjugation and degradation (2):
- ATR0561G233
- ATR1100G036

Identifier: 11.7
Parent bin: Phytohormone action
Child terms with annotated genes: Phytohormone action > jasmonic acid > biosynthesis (13); Phytohormone action > jasmonic acid > perception and signal transduction (1); Phytohormone action > jasmonic acid > conjugation and degradation (2)
